# Vesicle trafficking > post-Golgi trafficking > clathrin coated vesicle (CCV) machinery > TPLATE cargo co-adaptor complex > component TASH3

Organism: Spirodela polyrhiza
Source: MapMan bin assignment (PLAZA 5.0)

Genes assigned to this bin (1):
- Spipo23G0006400

Identifier: 22.3.1.7.5
Parent bin: Vesicle trafficking > post-Golgi trafficking > clathrin coated vesicle (CCV) machinery > TPLATE cargo co-adaptor complex
